MapMan bin: Protein modification > phosphorylation > TKL protein kinase superfamily > protein kinase (CrlRLK1)
Species: Glycine max
Database: MapMan bin assignment (MapMan store resource 533)
Identifier: 18.4.1.16
Parent bin: Protein modification > phosphorylation > TKL protein kinase superfamily

Genes assigned to this bin (47):
- LOC100815737 (receptor-like protein kinase ANXUR1)
- glyma.18g271200
- LOC100499644 (FERONIA receptor-like kinase)
- LOC100779523 (receptor-like protein kinase FERONIA)
- LOC100776859 (receptor-like protein kinase FERONIA)
- LOC100809700 (receptor-like protein kinase THESEUS 1)
- glyma.13g331300
- LOC100796320 (receptor-like protein kinase FERONIA)
- LOC100305414 (protein kinase)
- glyma.13g053700
- LOC100787484 (probable receptor-like protein kinase At5g24010)
- LOC100801169 (probable receptor-like protein kinase At5g24010)
- LOC100499640 (FERONIA receptor-like kinase)
- LOC100776868 (receptor-like protein kinase FERONIA)
- LOC100814046 (receptor-like protein kinase FERONIA)
- LOC113000103 (receptor-like protein kinase FERONIA)
- LOC100305394 (receptor-like kinase)
- LOC100526843 (receptor-like kinase)
- LOC100790759 (probable receptor-like protein kinase At4g39110)
- LOC106797139 (receptor-like protein kinase FERONIA)
- LOC106795448 (receptor-like protein kinase FERONIA)
- LOC100797031 (probable receptor-like protein kinase At5g24010)
- LOC100305416 (protein kinase)
- LOC100804042 (receptor-like protein kinase FERONIA)
- LOC100803996 (receptor-like protein kinase THESEUS 1)
- LOC100807847 (receptor-like protein kinase FERONIA)
- glyma.u027000
- LOC100806488 (receptor-like protein kinase HERK 1)
- LOC100791236 (receptor-like protein kinase ANXUR2)
- LOC100790235 (receptor-like protein kinase FERONIA-like)
- glyma.08g249400
- LOC100791403 (probable receptor-like protein kinase At1g30570)
- LOC102659961 (receptor-like protein kinase ANXUR2)
- LOC100781248 (receptor-like protein kinase FERONIA)
- LOC100789555 (probable receptor-like protein kinase At2g23200)
- LOC100776324 (leucine-rich repeat receptor-like protein kinase)
- glyma.u027100
- LOC100305412 (protein kinase family protein)
- LOC100793784 (probable receptor-like protein kinase At4g39110)
- LOC100798646 (receptor-like protein kinase ANXUR2)
- LOC100780062 (receptor-like protein kinase FERONIA-like)
- LOC100305387 (FERONIA receptor-like kinase)
- LOC100814982 (probable receptor-like protein kinase At5g61350)
- LOC100792589 (receptor-like protein kinase FERONIA)
- glyma.09g133000
- LOC100799780 (receptor-like protein kinase FERONIA)
- LOC116423798 (receptor-like protein kinase FERONIA-like)
